RNA processing > pre-RNA splicing > spliceosome-associated non-snRNP factor activities > regulatory kinase (PRP4K)
Oryza sativa Japonica Group, MapMan bin assignment (MapMan store resource 541)

Identifier: 16.1.4.9
Parent bin: RNA processing > pre-RNA splicing > spliceosome-associated non-snRNP factor activities

Genes assigned to this bin (2):
- LOC4352925 (uncharacterized LOC4352925)
- LOC112936008 (homologous-pairing protein 2 homolog)
